Nitrogen metabolism - Cellvibrio japonicus
KEGG pathway cja00910
Organism: Cellvibrio japonicus (Prokaryotes > Bacteria > other Gammaproteobacteria > Cellvibrio)
Projected from a reference pathway through KEGG orthologs, so not all of it need apply to this organism.
Class: Metabolism > Energy metabolism

The biological process of the nitrogen cycle is a complex interplay among different microorganisms catalyzing different reactions, where nitrogen is found in various oxidation states ranging from +5 in nitrate to -3 in ammonia. The core nitrogen cycle involves four reduction pathways and two oxidation pathways. Nitrogen fixation is the process of reducing atmospheric molecular nitrogen to ammonia, a biologically useful reduced form incorporated into amino acids and other vital compounds. The ability of fixing atmospheric nitrogen by the nitrogenase enzyme complex is present in restricted prokaryotes (diazotrophs). The other reduction pathways are assimilatory nitrate reduction and dissimilatory nitrate reduction both for conversion to ammonia, and denitrification. Denitrification is a respiration in which nitrate or nitrite is reduced as a terminal electron acceptor under low oxygen or anoxic conditions, producing gaseous nitrogen compounds (N2, NO and N2O) to the atmosphere. The two oxidation pathways are nitrification and anaerobic ammonium oxidation (anammox). Nitrification is the oxidation of ammonia (NH3) with oxygen into nitrite followed by the oxidation of nitrite into nitrate. The first step is performed by ammonia-oxidizing microorganisms (e.g., Nitrosomonas and Nitrosococcus) and the second step by nitrite-oxidizing microorganisms (e.g., Nitrobacter). Anammox is a biochemical process of oxidizing ammonium (NH4+) into dinitrogen gas (N2) using nitrite as an electron acceptor. It occurs in the anammoxosome, a membrane bound compartment inside the cytoplasm, of anammox bacteria (e.g., Planctomycetes).

Reactions
Nitric oxide => Nitrous oxide. 2 Nitric oxide + 2 Ferrocytochrome c + 2 H+ <=> Nitrous oxide + 2 Ferricytochrome c + H2O (R00294, EC 1.7.2.5). Catalysed by nitric oxide reductase subunit B: norB (CJA_1546).
Nitrite => Ammonia. Ammonia + 3 NAD+ + 2 H2O <=> Nitrite + 3 NADH + 3 H+ (R00787, EC 1.7.1.15). Catalysed by nitrite reductase (NADH) large subunit: nirB (CJA_0324); nitrite reductase (NADH) small subunit: nirD (CJA_0325).
Ammonia => L-Glutamine. ATP + L-Glutamate + Ammonia <=> ADP + Orthophosphate + L-Glutamine (R00253, EC 6.3.1.2). Catalysed by glutamine synthetase: glnA (CJA_3534).
L-Glutamate <=> Ammonia. L-Glutamate + NAD+ + H2O <=> 2-Oxoglutarate + Ammonia + NADH + H+ (R00243, EC 1.4.1.2). Catalysed by glutamate dehydrogenase: CJA_2161.
L-Glutamate <=> Ammonia. L-Glutamate + NADP+ + H2O <=> 2-Oxoglutarate + Ammonia + NADPH + H+ (R00248, EC 1.4.1.13, 1.4.1.4). Catalysed by glutamate dehydrogenase (NADP+): gdhA (CJA_2152); glutamate synthase (NADPH) large chain: CJA_3147; glutamate synthase (NADPH) small chain: gltD (CJA_3146).
L-Glutamine => L-Glutamate. 2 L-Glutamate + NADP+ <=> L-Glutamine + 2-Oxoglutarate + NADPH + H+ (R00114, EC 1.4.1.13). Catalysed by glutamate synthase (NADPH) large chain: CJA_3147; glutamate synthase (NADPH) small chain: gltD.
CO2 => HCO3-. HCO3- + H+ <=> CO2 + H2O (R10092, EC 4.2.1.1). Catalysed by carbonic anhydrase: CJA_2638.
HCO3- + Cyanate => Carbamate. Cyanate + H+ + HCO3- <=> CO2 + Carbamate (R03546, EC 4.2.1.104). Catalysed by cyanate lyase: cynS (CJA_0012).
2-Nitropropane => Nitrite. Ethylnitronate + Oxygen + Reduced FMN <=> Acetaldehyde + Nitrite + FMN + H2O (R00025, EC 1.13.12.16). Catalysed by nitronate monooxygenase: CJA_1199.
Formamide => Ammonia + Formate. Formamide + H2O <=> Formate + Ammonia (R00524, EC 3.5.1.49). Catalysed by formamidase: fmdA (CJA_0963).

Other genes on the map
nrtA (CJA_0009): ABC transporter nitrate-binding protein [K15576]
CJA_0010: possible nitrate transport system permease protein [K15577]
nrtC (CJA_0011): ABC transporter ATP-binding protein [K15578; EC 7.3.2.4]
CJA_0330: nitrate permease [K02575]
CJA_0528: nitrate ABC transporter permease protein [K15577]
CJA_0529: nitrate-binding protein nrtA precursor, periplasmic [K15576]
CJA_0939: nitrate transporter system, ATPase component [K15578; EC 7.3.2.4]

Compounds on the reference map, across all species
Oxygen; CO2; Ammonia; L-Glutamate; Formate; L-Glutamine; Nitrite; Carbamoyl phosphate; Hydroxylamine; Nitrate; HCO3-; Formamide; Nitric oxide; Nitrogen; Nitrile; Nitrous oxide; Cyanate; Carbamate; Hydrazine; Nitroalkane

Related pathways
Arginine biosynthesis; Alanine, aspartate and glutamate metabolism; Cyanoamino acid metabolism; Glyoxylate and dicarboxylate metabolism; Methane metabolism; Other carbon fixation pathways
